Coenzyme metabolism > S-adenosyl methionine (SAM) cycle > S-adenosyl methionine synthetase
Physcomitrium patens, MapMan bin assignment (PLAZA 5.0)

Identifier: 7.3.1
Parent bin: Coenzyme metabolism > S-adenosyl methionine (SAM) cycle

Genes assigned to this bin (5):
LOC112272659, LOC112272885, LOC112275161, Pp3c22_12780, Pp3c22_12800
